Organism: Ellagibacter isourolithinifaciens. Proteins placed by automatic annotation (unreviewed entries).

Sub-pathway: IMP from hypoxanthine
Step 1 of 1: hypoxanthine phosphoribosyltransferase (EC 2.4.2.8). Genes: hpt (F8C90_08150, A0A6N6NMC9)
  GMP + diphosphate = guanine + 5-phospho-alpha-D-ribose 1-diphosphate [RHEA:25424]
  IMP + diphosphate = hypoxanthine + 5-phospho-alpha-D-ribose 1-diphosphate [RHEA:17973]

Pathway: IMP biosynthesis via salvage pathway (purine metabolism) in Ellagibacter isourolithinifaciens.
